Cell Envelope Biosynthesis in Mycobacterium celeriflavum DSM 46765
Subsystem of EMBL GEMs Mycobacterium celeriflavum DSM 46765, a genome-scale metabolic model of Mycobacterium celeriflavum DSM 46765. It holds 72 reactions and 45 genes.
The model file names no subsystems; reactions are grouped by the subsystem or pathway that their identifiers have in BiGG, VMH, KEGG or MetaCyc, so a group may be only a fragment of its pathway.

- 2 D-Alanine + ATP <-> ADP + D-Alanyl-D-alanine + H+ + Phosphate in the cytosol. D-alanine-D-alanine ligase (reversible) (EC 6.3.2.4), encoded by WP_082999785.1.
- D-Alanyl-D-alanine + ATP + UDP-N-acetylmuramoyl-L-alanyl-D-gamma-glutamyl-meso-2,6-diaminopimelate -> ADP + H+ + Phosphate + UDP-N-acetylmuramoyl-L-alanyl-D-glutamyl-meso-2,6-diaminopimeloyl-D-alanyl-D-alanine in the cytosol. UDP-N-acetylmuramoyl-L-alanyl-D-glutamyl-meso-2,6-diaminopimeloyl-D-alanyl-D-alanine synthetase (EC 6.3.2.10), encoded by WP_083000697.1.
- Undecaprenyl phosphate + UDP-N-acetylmuramoyl-L-alanyl-D-glutamyl-meso-2,6-diaminopimeloyl-D-alanyl-D-alanine -> Undecaprenyl-diphospho-N-acetylmuramoyl-L-alanyl-D-glutamyl-meso-2,6-diaminopimeloyl-D-alanyl-D-alanine + UMP in the cytosol. Phospho-N-acetylmuramoyl-pentapeptide-transferase (meso-2,6-diaminopimelate) (EC 2.7.8.13), encoded by WP_067215402.1.
- UDP-N-acetyl-D-glucosamine + Undecaprenyl-diphospho-N-acetylmuramoyl-L-alanyl-D-glutamyl-meso-2,6-diaminopimeloyl-D-alanyl-D-alanine -> H+ + Undecaprenyl-diphospho-N-acetylmuramoyl-(N-acetylglucosamine)-L-ala-D-glu-meso-2,6-diaminopimeloyl-D-ala-D-ala + UDP in the cytosol. UDP-N-acetylglucosamine-N-acetylmuramyl-(pentapeptide)pyrophosphoryl-undecaprenol N-acetylglucosamine transferase (EC 2.4.1.227), encoded by WP_083000692.1.
- Undecaprenyl-diphospho-N-acetylmuramoyl-(N-acetylglucosamine)-L-ala-D-glu-meso-2,6-diaminopimeloyl-D-ala-D-ala [cytosol] <-> Undecaprenyl-diphospho-N-acetylmuramoyl-(N-acetylglucosamine)-L-ala-D-glu-meso-2,6-diaminopimeloyl-D-ala-D-ala [extracellular space]. PBP substrate translocator, encoded by WP_083004174.1.
- Ethanolamine -> Acetaldehyde + Ammonium in the cytosol. Ethanolamine ammonia-lyase (EC 4.3.1.7), no gene assigned.
- ATP [cytosol] + Coenzyme A [cytosol] + Decanoate (n-C10:0) [periplasm] + H+ [periplasm] -> AMP [cytosol] + Decanoyl-CoA (n-C10:0CoA) [cytosol] + H+ [cytosol] + Diphosphate [cytosol]. Fatty-acid-CoA ligase (decanoate transport via vectoral Co-A coupling), encoded by WP_083001806.1 or WP_083002303.1 or WP_083002715.1 or WP_083002884.1 or WP_083004776.1 or WP_083005457.1.
- Decanoyl-CoA (n-C10:0CoA) + H2O -> Coenzyme A + Decanoate (n-C10:0) + H+ in the cytosol. Fatty-acid-CoA thioesterase (decanoate) (EC 3.1.2.2), encoded by WP_083000045.1.
- Acyl carrier protein + ATP + Decanoate (n-C10:0) -> AMP + Decanoyl-ACP (n-C10:0ACP) + Diphosphate in the cytosol. Acyl-[acyl-carrier-protein] synthetase  (n-C10:0) (EC 6.2.1.20), encoded by WP_083003786.1.
- Decanoyl-ACP (n-C10:0ACP) + H+ + Malonyl-[acyl-carrier protein] -> 3-Oxododecanoyl-[acyl-carrier protein] + Acyl carrier protein + CO2 in the cytosol. 3-oxoacyl-[acyl-carrier-protein] synthase (n-C12:0) (EC 2.3.1.86), no gene assigned.
- 3-Oxododecanoyl-[acyl-carrier protein] + H+ + Nicotinamide adenine dinucleotide phosphate - reduced <-> (R)-3-Hydroxydodecanoyl-[acyl-carrier protein] + Nicotinamide adenine dinucleotide phosphate in the cytosol. 3-oxoacyl-[acyl-carrier-protein] reductase (n-C12:0) (EC 2.3.1.86), encoded by WP_083003798.1 or WP_083003893.1 or WP_083006444.1 or WP_083006547.1 or WP_083006591.1 or WP_083007031.1.
- (R)-3-Hydroxydodecanoyl-[acyl-carrier protein] -> H2O + Trans-Dodec-2-enoyl-[acyl-carrier protein] in the cytosol. 3-hydroxyacyl-[acyl-carrier-protein] dehydratase (n-C12:0) (EC 4.2.1.59), no gene assigned.
- H+ + Nicotinamide adenine dinucleotide - reduced + Trans-Dodec-2-enoyl-[acyl-carrier protein] -> Dodecanoyl-ACP (n-C12:0ACP) + Nicotinamide adenine dinucleotide in the cytosol. Enoyl-[acyl-carrier-protein] reductase (NADH) (n-C12:0) (EC 2.3.1.-), encoded by WP_067221639.1.
- Dodecanoyl-ACP (n-C12:0ACP) + H+ + Malonyl-[acyl-carrier protein] -> 3-Oxotetradecanoyl-[acyl-carrier protein] + Acyl carrier protein + CO2 in the cytosol. 3-oxoacyl-[acyl-carrier-protein] synthase (n-C14:0) (EC 2.3.1.86), no gene assigned.
- 3-Oxotetradecanoyl-[acyl-carrier protein] + H+ + Nicotinamide adenine dinucleotide phosphate - reduced <-> (R)-3-Hydroxytetradecanoyl-[acyl-carrier protein] + Nicotinamide adenine dinucleotide phosphate in the cytosol. 3-oxoacyl-[acyl-carrier-protein] reductase (n-C14:0) (EC 2.3.1.86), encoded by WP_083003798.1 or WP_083003893.1 or WP_083006444.1 or WP_083006547.1 or WP_083006591.1 or WP_083007031.1.
- (R)-3-Hydroxytetradecanoyl-[acyl-carrier protein] -> H2O + Trans-Tetradec-2-enoyl-[acyl-carrier protein] in the cytosol. 3-hydroxyacyl-[acyl-carrier-protein] dehydratase (n-C14:0) (EC 4.2.1.59), no gene assigned.
- H+ + Nicotinamide adenine dinucleotide - reduced + Trans-Tetradec-2-enoyl-[acyl-carrier protein] -> Myristoyl-ACP (n-C14:0ACP) + Nicotinamide adenine dinucleotide in the cytosol. Enoyl-[acyl-carrier-protein] reductase (NADH) (n-C14:0) (EC 2.3.1.-), encoded by WP_067221639.1.
- Acyl carrier protein + ATP + Tetradecanoate (n-C14:0) -> AMP + Myristoyl-ACP (n-C14:0ACP) + Diphosphate in the cytosol. Acyl-[acyl-carrier-protein] synthetase (n-C14:0) (EC 6.2.1.20), encoded by WP_083003786.1.
- Acyl carrier protein + ATP + Tetradecenoate (n-C14:1) -> AMP + Diphosphate + Cis-tetradec-7-enoyl-[acyl-carrier protein] (n-C14:1) in the cytosol. Acyl-[acyl-carrier-protein] synthetase  (n-C14:1) (EC 6.2.1.20), encoded by WP_083003786.1.
- Acyl carrier protein + ATP + Hexadecanoate (n-C16:0) -> AMP + Palmitoyl-ACP (n-C16:0ACP) + Diphosphate in the cytosol. Acyl-[acyl-carrier-protein] synthetase  (n-C16:0) (EC 6.2.1.20), encoded by WP_083003786.1.
- Acyl carrier protein + ATP + Hexadecenoate (n-C16:1) -> AMP + Cis-hexadec-9-enoyl-[acyl-carrier protein] (n-C16:1) + Diphosphate in the cytosol. Acyl-[acyl-carrier-protein] synthetase  (n-C16:1), encoded by WP_083003786.1.
- Acyl carrier protein + ATP + Octadecenoate (n-C18:1) -> AMP + Cis-octadec-11-enoyl-[acyl-carrier protein] (n-C18:1) + Diphosphate in the cytosol. Acyl-[acyl-carrier-protein] synthetase  (n-C18:1), encoded by WP_083003786.1.
- Acyl carrier protein + ATP + Octadecanoate (n-C18:0) -> AMP + Octadecanoyl-ACP (n-C18:0ACP) + Diphosphate in the cytosol. Acyl-[acyl-carrier-protein] synthetase  (n-C18:0) (EC 6.2.1.20), encoded by WP_083003786.1.
- Acyl carrier protein + ATP + Dodecanoate (n-C12:0) -> AMP + Dodecanoyl-ACP (n-C12:0ACP) + Diphosphate in the cytosol. Acyl-[acyl-carrier-protein] synthetase  (n-C12:0) (EC 6.2.1.), encoded by WP_083003786.1.
- Acyl carrier protein + ATP + Octanoate (n-C8:0) -> AMP + Octanoyl-ACP (n-C8:0ACP) + Diphosphate in the cytosol. Acyl-[acyl-carrier-protein] synthetase  (n-C8:0) (EC 6.2.1.), encoded by WP_083003786.1.
- H+ + Malonyl-[acyl-carrier protein] + Octanoyl-ACP (n-C8:0ACP) -> 3-Oxodecanoyl-[acyl-carrier protein] + Acyl carrier protein + CO2 in the cytosol. 3-oxoacyl-[acyl-carrier-protein] synthase (n-C10:0) (EC 2.3.1.86), no gene assigned.
- 3-Oxodecanoyl-[acyl-carrier protein] + H+ + Nicotinamide adenine dinucleotide phosphate - reduced <-> (R)-3-Hydroxydecanoyl-[acyl-carrier protein] + Nicotinamide adenine dinucleotide phosphate in the cytosol. 3-oxoacyl-[acyl-carrier-protein] reductase (n-C10:0) (EC 2.3.1.86), encoded by WP_083003798.1 or WP_083003893.1 or WP_083006444.1 or WP_083006547.1 or WP_083006591.1 or WP_083007031.1.
- (R)-3-Hydroxydecanoyl-[acyl-carrier protein] -> H2O + Trans-Dec-2-enoyl-[acyl-carrier protein] in the cytosol. 3-hydroxyacyl-[acyl-carrier-protein] dehydratase (n-C10:0) (EC 4.2.1.59), no gene assigned.
- H+ + Nicotinamide adenine dinucleotide - reduced + Trans-Dec-2-enoyl-[acyl-carrier protein] -> Decanoyl-ACP (n-C10:0ACP) + Nicotinamide adenine dinucleotide in the cytosol. Enoyl-[acyl-carrier-protein] reductase (NADH) (n-C10:0) (EC 2.3.1.-), encoded by WP_067221639.1.
- ATP [cytosol] + Coenzyme A [cytosol] + Dodecanoate (n-C12:0) [periplasm] + H+ [periplasm] -> AMP [cytosol] + Dodecanoyl-CoA (n-C12:0CoA) [cytosol] + H+ [cytosol] + Diphosphate [cytosol]. Fatty-acid-CoA ligase (dodecanoate transport via vectoral Co-A coupling), encoded by WP_083001806.1 or WP_083002303.1 or WP_083002715.1 or WP_083002884.1 or WP_083004776.1 or WP_083005457.1.
- Dodecanoyl-CoA (n-C12:0CoA) + H2O -> Coenzyme A + Dodecanoate (n-C12:0) + H+ in the cytosol. Fatty-acid-CoA thioesterase (dodecanoate) (EC 3.1.2.2), encoded by WP_083000045.1.
- ATP [cytosol] + Coenzyme A [cytosol] + H+ [periplasm] + Tetradecanoate (n-C14:0) [periplasm] -> AMP [cytosol] + H+ [cytosol] + Diphosphate [cytosol] + Tetradecanoyl-CoA (n-C14:0CoA) [cytosol]. Fatty-acid-CoA ligase (tetradecanoate transport via vectoral Co-A coupling), encoded by WP_083001806.1 or WP_083002303.1 or WP_083002715.1 or WP_083002884.1 or WP_083004776.1 or WP_083005457.1.
- H2O + Tetradecanoyl-CoA (n-C14:0CoA) -> Coenzyme A + H+ + Tetradecanoate (n-C14:0) in the cytosol. Fatty-acid-CoA thioesterase (tetradecanoate) (EC 3.1.2.2), encoded by WP_067217135.1 or WP_083000045.1.
- ATP [cytosol] + Coenzyme A [cytosol] + H+ [periplasm] + Tetradecenoate (n-C14:1) [periplasm] -> AMP [cytosol] + H+ [cytosol] + Diphosphate [cytosol] + Tetradecenoyl-CoA (n-C14:1CoA) [cytosol]. Fatty-acid-CoA ligase (tetradecenoate transport via vectoral Co-A coupling), encoded by WP_083001806.1 or WP_083002303.1 or WP_083002715.1 or WP_083002884.1 or WP_083004776.1 or WP_083005457.1.
- H2O + Tetradecenoyl-CoA (n-C14:1CoA) -> Coenzyme A + H+ + Tetradecenoate (n-C14:1) in the cytosol. Fatty-acid-CoA thioesterase (tetradecenoate), encoded by WP_083000045.1.
- ATP [cytosol] + Coenzyme A [cytosol] + H+ [periplasm] + Hexadecanoate (n-C16:0) [periplasm] -> AMP [cytosol] + H+ [cytosol] + Palmitoyl-CoA (n-C16:0CoA) [cytosol] + Diphosphate [cytosol]. Fatty-acid-CoA ligase (hexadecanoate transport via vectoral Co-A coupling), encoded by WP_083001806.1 or WP_083002303.1 or WP_083002715.1 or WP_083002884.1 or WP_083004776.1 or WP_083005457.1.
- H2O + Palmitoyl-CoA (n-C16:0CoA) -> Coenzyme A + H+ + Hexadecanoate (n-C16:0) in the cytosol. Fatty-acid-CoA thioesterase (hexadecanoate) (EC 3.1.2.22), encoded by WP_067217135.1 or WP_083000045.1.
- ATP [cytosol] + Coenzyme A [cytosol] + H+ [periplasm] + Hexadecenoate (n-C16:1) [periplasm] -> AMP [cytosol] + H+ [cytosol] + Hexadecenoyl-CoA (n-C16:1CoA) [cytosol] + Diphosphate [cytosol]. Fatty-acid-CoA ligase (hexadecenoate transport via vectoral Co-A coupling), encoded by WP_083001806.1 or WP_083002303.1 or WP_083002715.1 or WP_083002884.1 or WP_083004776.1 or WP_083005457.1.
- H2O + Hexadecenoyl-CoA (n-C16:1CoA) -> Coenzyme A + H+ + Hexadecenoate (n-C16:1) in the cytosol. Fatty-acid-CoA thioesterase (hexadecenoate), encoded by WP_083000045.1.
- ATP [cytosol] + Coenzyme A [cytosol] + H+ [periplasm] + Octadecanoate (n-C18:0) [periplasm] -> AMP [cytosol] + H+ [cytosol] + Diphosphate [cytosol] + Stearoyl-CoA (n-C18:0CoA) [cytosol]. Fatty-acid-CoA ligase (octadecanoate transport via vectoral Co-A coupling), encoded by WP_083001806.1 or WP_083002303.1 or WP_083002715.1 or WP_083002884.1 or WP_083004776.1 or WP_083005457.1.
- H2O + Stearoyl-CoA (n-C18:0CoA) -> Coenzyme A + H+ + Octadecanoate (n-C18:0) in the cytosol. Fatty-acid-CoA thioesterase (octadecanoate) (EC 3.1.2.2), encoded by WP_067217135.1 or WP_083000045.1.
- ATP [cytosol] + Coenzyme A [cytosol] + H+ [periplasm] + Octadecenoate (n-C18:1) [periplasm] -> AMP [cytosol] + H+ [cytosol] + Octadecenoyl-CoA (n-C18:1CoA) [cytosol] + Diphosphate [cytosol]. Fatty-acid-CoA ligase (octadecenoate transport via vectoral Co-A coupling), encoded by WP_083001806.1 or WP_083002303.1 or WP_083002715.1 or WP_083002884.1 or WP_083004776.1 or WP_083005457.1.
- H2O + Octadecenoyl-CoA (n-C18:1CoA) -> Coenzyme A + H+ + Octadecenoate (n-C18:1) in the cytosol. Fatty-acid-CoA thioesterase (octadecenoate), encoded by WP_083000045.1.
- ATP [cytosol] + Coenzyme A [cytosol] + H+ [periplasm] + Hexanoate (n-C6:0) [periplasm] -> AMP [cytosol] + H+ [cytosol] + Hexanoyl-CoA (n-C6:0CoA) [cytosol] + Diphosphate [cytosol]. Fatty-acid-CoA ligase (hexanoate transport via vectoral Co-A coupling), encoded by WP_083001806.1 or WP_083002303.1 or WP_083002715.1 or WP_083002884.1 or WP_083004776.1 or WP_083005457.1.
- H2O + Hexanoyl-CoA (n-C6:0CoA) -> Coenzyme A + H+ + Hexanoate (n-C6:0) in the cytosol. Fatty-acid-CoA thioesterase (hexanoate), encoded by WP_083000045.1.
- ATP [cytosol] + Coenzyme A [cytosol] + H+ [periplasm] + Octanoate (n-C8:0) [periplasm] -> AMP [cytosol] + H+ [cytosol] + Octanoyl-CoA (n-C8:0CoA) [cytosol] + Diphosphate [cytosol]. Fatty-acid-CoA ligase (octanoate transport via vectoral Co-A coupling), encoded by WP_083001806.1 or WP_083002303.1 or WP_083002715.1 or WP_083002884.1 or WP_083004776.1 or WP_083005457.1.
- H2O + Octanoyl-CoA (n-C8:0CoA) -> Coenzyme A + H+ + Octanoate (n-C8:0) in the cytosol. Fatty-acid-CoA thioesterase (octanoate), encoded by WP_083000045.1.
- Acetyl-CoA + D-Glucosamine 1-phosphate -> N-Acetyl-D-glucosamine 1-phosphate + Coenzyme A + H+ in the cytosol. Glucosamine-1-phosphate N-acetyltransferase (EC 2.3.1.157), encoded by WP_083004439.1.
- N-Acetyl-D-glucosamine 1-phosphate + H+ + UTP -> Diphosphate + UDP-N-acetyl-D-glucosamine in the cytosol. UDP-N-acetylglucosamine diphosphorylase (EC 2.7.7.23), encoded by WP_083004439.1.
- Phosphoenolpyruvate + UDP-N-acetyl-D-glucosamine -> Phosphate + UDP-N-acetyl-3-O-(1-carboxyvinyl)-D-glucosamine in the cytosol. UDP-N-acetylglucosamine 1-carboxyvinyltransferase (EC 2.5.1.7), encoded by WP_067224894.1.
- H+ + Nicotinamide adenine dinucleotide phosphate - reduced + UDP-N-acetyl-3-O-(1-carboxyvinyl)-D-glucosamine -> Nicotinamide adenine dinucleotide phosphate + UDP-N-acetylmuramate in the cytosol. UDP-N-acetylenolpyruvoylglucosamine reductase (EC 1.3.1.98), encoded by WP_083006776.1.
- L-Alanine + ATP + UDP-N-acetylmuramate -> ADP + H+ + Phosphate + UDP-N-acetylmuramoyl-L-alanine in the cytosol. UDP-N-acetylmuramoyl-L-alanine synthetase (EC 6.3.2.8), encoded by WP_083000690.1.
- ATP + D-Glutamate + UDP-N-acetylmuramoyl-L-alanine -> ADP + H+ + Phosphate + UDP-N-acetylmuramoyl-L-alanyl-D-glutamate in the cytosol. UDP-N-acetylmuramoyl-L-alanyl-D-glutamate synthetase (EC 6.3.2.9), encoded by WP_083000695.1.
- Meso-2,6-Diaminoheptanedioate + ATP + UDP-N-acetylmuramoyl-L-alanyl-D-glutamate -> ADP + H+ + Phosphate + UDP-N-acetylmuramoyl-L-alanyl-D-gamma-glutamyl-meso-2,6-diaminopimelate in the cytosol. UDP-N-acetylmuramoyl-L-alanyl-D-glutamyl-meso-2,6-diaminopimelate synthetase (EC 6.3.2.13), encoded by WP_083000388.1 or WP_083000699.1.
- CTP + D-Glucose 1-phosphate + H+ <-> Diphosphate + CDP-glucose in the cytosol. Alpha-D-glucose cytidylyltransferase (EC 2.7.7.33), no gene assigned.
- CDP-glucose -> H2O + CDP-4-dehydro-6-deoxy-D-glucose in the cytosol. CDP glucose 4 6 dehydratase (EC 4.2.1.45), no gene assigned.
- H+ + Nicotinamide adenine dinucleotide - reduced + CDP-4-dehydro-6-deoxy-D-glucose -> H2O + Nicotinamide adenine dinucleotide + CDP-4-dehydro-3-6-dideoxy-D-glucose in the cytosol. CDP 4 dehydro 6 deoxyglucose reductase, no gene assigned.
- H+ + Nicotinamide adenine dinucleotide - reduced + CDP-4-dehydro-3-6-dideoxy-D-glucose -> Nicotinamide adenine dinucleotide + CDP-abequose in the cytosol. CDP abequose synthase, no gene assigned.
- DTTP + D-Glucose 1-phosphate + H+ -> DTDPglucose + Diphosphate in the cytosol. Glucose-1-phosphate thymidylyltransferase (EC 2.7.7.24), encoded by WP_083001086.1.
- DTDPglucose -> DTDP-4-dehydro-6-deoxy-D-glucose + H2O in the cytosol. DTDPglucose 4,6-dehydratase (EC 4.2.1.46), encoded by WP_083000444.1 or WP_083001084.1 or WP_083001993.1 or WP_083002112.1 or WP_083003888.1.
- DTDP-4-dehydro-6-deoxy-D-glucose -> DTDP-4-dehydro-6-deoxy-L-mannose in the cytosol. DTDP-4-dehydrorhamnose 3,5-epimerase (EC 5.1.3.13), no gene assigned.
- DTDP-4-dehydro-6-deoxy-L-mannose + H+ + Nicotinamide adenine dinucleotide phosphate - reduced -> DTDP-L-rhamnose + Nicotinamide adenine dinucleotide phosphate in the cytosol. DTDP-4-dehydrorhamnose reductase (EC 1.1.1.133), encoded by WP_083001082.1.
- D-Glucose 1-phosphate + H+ + UTP -> Diphosphate + UDPglucose in the cytosol. UTP-glucose-1-phosphate uridylyltransferase (irreversible) (EC 2.7.7.9), encoded by WP_083000362.1 or WP_083004593.1.
- H2O + 2 Nicotinamide adenine dinucleotide + UDPglucose -> 3 H+ + 2 Nicotinamide adenine dinucleotide - reduced + UDP-D-glucuronate in the cytosol. UDPglucose 6-dehydrogenase (EC 1.1.1.22), encoded by WP_083006405.1 or WP_083007182.1.
- D-Fructose 6-phosphate + L-Glutamine -> D-Glucosamine 6-phosphate + L-Glutamate in the cytosol. Glutamine-fructose-6-phosphate transaminase (EC 2.6.1.16), encoded by WP_083000950.1.
- D-Glucosamine 1-phosphate <-> D-Glucosamine 6-phosphate in the cytosol. Phosphoglucosamine mutase (EC 5.4.2.10), no gene assigned.
- D-Glutamate <-> L-Glutamate in the cytosol. Glutamate racemase (EC 5.1.1.3), encoded by WP_083004155.1.
- GDP + H+ + D-Mannose 1-phosphate -> GDP-D-mannose + Phosphate in the cytosol. Mannose-1-phosphate guanylyltransferase (GDP) (EC 2.7.7.22), encoded by WP_083004969.1.
- GDP-D-mannose + H2O -> GDP + H+ + D-Mannose in the cytosol. GDP-mannose mannosyl hydrolase, no gene assigned.
- H2O + 1D-myo-Inositol 1-phosphate -> Myo-Inositol + Phosphate in the cytosol. Myo-inositol 1-phosphatase (EC 3.1.3.25), encoded by WP_067215058.1 or WP_083006313.1.
- Acetyl-CoA + Undecaprenyl diphosphate galactose-rhamnose-mannose-abequose -> Coenzyme A + Undecaprenyl diphosphate galactose-rhamnose-mannose-abequose-acetyl in the cytosol. O-antigen Acetyl-Transferase, no gene assigned.
- H2O + Undecaprenyl diphosphate -> H+ + Phosphate + Undecaprenyl phosphate in the cytosol. Undecaprenyl-diphosphatase, encoded by WP_067223053.1.